Betaine biosynthesis via choline pathway in Aptenodytes forsteri

Class: Amine and polyamine biosynthesis. Proteins placed by automatic annotation (unreviewed entries).

Sub-pathway: betaine aldehyde from choline (cytochrome c reductase route)
Step 1 of 1: choline dehydrogenase (EC 1.1.99.1). Genes: AS27_11746 (A0A087RCA0)
  choline + A = betaine aldehyde + AH2 [RHEA:17433]
